# Glycine, serine and threonine metabolism - Ottowia sp. oral taxon 894
KEGG pathway oto00260
Organism: Ottowia sp. oral taxon 894 (Prokaryotes > Bacteria > Betaproteobacteria > Ottowia)
Derived from the reference map by orthology, which does not show that the pathway is active here.
Class: Metabolism > Amino acid metabolism

Serine is derived from 3-phospho-D-glycerate, an intermediate of glycolysis, and glycine is derived from serine. Threonine is an essential amino acid, which animals cannot synthesize. In bacteria and plants, threonine is derived from aspartate.

Threonine biosynthesis, aspartate => homoserine => threonine (module M00018, complete in this genome):
Step 1: L-Aspartate => 4-Phospho-L-aspartate. ATP + L-Aspartate <=> ADP + 4-Phospho-L-aspartate (R00480, EC 2.7.2.4). Catalysed by aspartate kinase: ADJ79_11050.
Step 2: 4-Phospho-L-aspartate => L-Aspartate 4-semialdehyde. L-Aspartate 4-semialdehyde + Orthophosphate + NADP+ <=> 4-Phospho-L-aspartate + NADPH + H+ (R02291, EC 1.2.1.11). Catalysed by aspartate-semialdehyde dehydrogenase: ADJ79_01760.
Step 3: L-Aspartate 4-semialdehyde <=> L-Homoserine. L-Homoserine + NAD+ <=> L-Aspartate 4-semialdehyde + NADH + H+ (R01773, EC 1.1.1.3). Catalysed by homoserine dehydrogenase: ADJ79_11620. Alternatively: L-Homoserine + NADP+ <=> L-Aspartate 4-semialdehyde + NADPH + H+ (R01775, EC 1.1.1.3). Catalysed by homoserine dehydrogenase: ADJ79_11620.
Step 4: L-Homoserine => O-Phospho-L-homoserine. ATP + L-Homoserine <=> ADP + O-Phospho-L-homoserine (R01771, EC 2.7.1.39). Catalysed by homoserine kinase type II: ADJ79_11105.
Step 5: O-Phospho-L-homoserine => L-Threonine. O-Phospho-L-homoserine + H2O <=> L-Threonine + Orthophosphate (R01466, EC 4.2.3.1). Catalysed by threonine synthase: ADJ79_11625.

Serine biosynthesis, glycerate-3P => serine (module M00020, complete in this genome):
Step 1: 3-Phospho-D-glycerate <=> 3-Phosphonooxypyruvate. 3-Phospho-D-glycerate + NAD+ <=> 3-Phosphonooxypyruvate + NADH + H+ (R01513, EC 1.1.1.95). Catalysed by D-3-phosphoglycerate dehydrogenase / 2-oxoglutarate reductase: ADJ79_10740.
Step 2: 3-Phosphonooxypyruvate <=> O-Phospho-L-serine. O-Phospho-L-serine + 2-Oxoglutarate <=> 3-Phosphonooxypyruvate + L-Glutamate (R04173, EC 2.6.1.52). Catalysed by phosphoserine aminotransferase: ADJ79_06475.
Step 3: O-Phospho-L-serine => L-Serine. O-Phospho-L-serine + H2O <=> L-Serine + Orthophosphate (R00582, EC 3.1.3.3). Catalysed by phosphoserine phosphatase: ADJ79_11795.

Further reactions:
- Glycine <=> L-Serine. 5,10-Methylenetetrahydrofolate + Glycine + H2O <=> Tetrahydrofolate + L-Serine (R00945, EC 2.1.2.1). Catalysed by glycine hydroxymethyltransferase: glyA (ADJ79_01985).
- L-Serine => Pyruvate. L-Serine <=> Pyruvate + Ammonia (R00220, EC 4.3.1.19). Catalysed by threonine dehydratase: ADJ79_08880.
- Dihydrolipoylprotein => Lipoylprotein. Dihydrolipoylprotein + NAD+ <=> Lipoylprotein + NADH + H+ (R03815, EC 1.8.1.4). Catalysed by dihydrolipoyl dehydrogenase: ADJ79_01705, ADJ79_10115.
- L-Threonine <=> Glycine. L-Threonine <=> Glycine + Acetaldehyde (R00751, EC 4.1.2.48). Catalysed by threonine aldolase: ADJ79_12745.
- Glycine <=> L-Allothreonine. L-Allothreonine <=> Glycine + Acetaldehyde (R06171, EC 4.1.2.48). Catalysed by threonine aldolase: ADJ79_12745.
- L-Allothreonine => L-2-Amino-3-oxobutanoic acid. L-Allothreonine + NADP+ <=> L-2-Amino-3-oxobutanoic acid + NADPH + H+ (R10851, EC 1.1.1.381). Catalysed by 3-hydroxy acid dehydrogenase / malonic semialdehyde reductase: ADJ79_02120, ADJ79_02125.
- L-Threonine => 2-Oxobutanoate. L-Threonine <=> 2-Oxobutanoate + Ammonia (R00996, EC 4.3.1.19). Catalysed by threonine dehydratase: ADJ79_08880.
- L-Serine => Phosphatidylserine. CDP-diacylglycerol + L-Serine <=> CMP + Phosphatidylserine (R01800, EC 2.7.8.8). Catalysed by CDP-diacylglycerol---serine O-phosphatidyltransferase: ADJ79_01150.
- L-Serine => L-Tryptophan. L-Serine + Indoleglycerol phosphate <=> L-Tryptophan + D-Glyceraldehyde 3-phosphate + H2O (R02722, EC 4.2.1.20). Catalysed by tryptophan synthase alpha chain: ADJ79_01725; tryptophan synthase beta chain: ADJ79_01735.
- 2-Phospho-D-glycerate <=> 3-Phospho-D-glycerate (R01518, EC 5.4.2.11). Catalysed by 2,3-bisphosphoglycerate-dependent phosphoglycerate mutase: gpmA (ADJ79_09920); 2,3-bisphosphoglycerate-dependent phosphoglycerate mutase: ADJ79_06840.

Other genes on the map:
- ADJ79_00840: glycine cleavage system protein H [K02437]

Modules complete in this genome:
- Serine biosynthesis, glycerate-3P => serine (M00020)
- Threonine biosynthesis, aspartate => homoserine => threonine (M00018)
